Flp/Tad pili in Isosphaera pallida ATCC 43644

Genome GCF_000186345.1 (Planctomycetota); 10 of 12 orthologous groups present.

- CpaA, Flp/Tad pilus assembly peptidase CpaA/TadV (COG4960): ISOP_RS20255 (WP_013563021.1, 269 aa)
- CpaB, Flp/Tad pilus assembly protein CpaB/RcpC (COG3745): ISOP_RS00755 (WP_013563022.1, 436 aa)
- CpaC, Flp/Tad pilus assembly secretin CpaC/RcpA (COG4964): ISOP_RS00385 (WP_148259709.1, 678 aa)
- CpaE, Flp/Tad pilus assembly ATPase CpaE/TadZ, contains N-terminal REC/TadZ_N domain (COG4963): ISOP_RS00765 (WP_013563023.1, 407 aa), ISOP_RS19905 (WP_013566558.1, 409 aa)
- CpaF, Flp/Tad pilus assembly ATPase CpaF/TadA (COG4962): ISOP_RS00775 (WP_013563024.1, 527 aa)
- Flp, Flp/Tad pilus pilin protein Flp (COG3847): ISOP_RS00745 (WP_013563020.1, 62 aa), ISOP_RS09555 (WP_013564648.1, 77 aa)
- TadB, Flp/Tad pilus assembly platform protein TadB (COG4965): ISOP_RS00780 (WP_013563025.1, 331 aa)
- TadC, Flp/Tad pilus assembly platform protein TadC (COG2064): ISOP_RS00785 (WP_013563026.1, 318 aa)
- TadD, Flp/Tad pilus assembly pilotin TadD, contains TPR repeats (COG5010): ISOP_RS00695 (WP_044250891.1, 401 aa), ISOP_RS05085 (WP_168155841.1, 398 aa), ISOP_RS06655 (WP_044251441.1, 971 aa), ISOP_RS08170 (WP_081458953.1, 643 aa), ISOP_RS08890 (WP_013564530.1, 448 aa), ISOP_RS14160 (WP_244420357.1, 947 aa), ISOP_RS18495 (WP_244420384.1, 125 aa), ISOP_RS20115 (WP_013555157.1, 1634 aa), ISOP_RS20205 (WP_013562960.1, 313 aa)
- TadE, Flp/Tad pilus assembly protein TadE/TadG (TadG includes C-terminal von Willebrand factor A (vWFA) domain) (COG4961): ISOP_RS20225 (WP_013563002.1, 196 aa), ISOP_RS20235 (WP_013563003.1, 163 aa)
Not found in this genome: RcpB (COG6008), TadF (COG6007)
